Beta-carotene biosynthesis in Trichophyton rubrum CBS 118892

Class: Carotenoid biosynthesis. Proteins placed by automatic annotation (unreviewed entries).

Member: lycopene beta-cyclase (EC 5.5.1.19); 15-cis-phytoene synthase (EC 2.5.1.32). Genes: TERG_03917 (F2SPB8)
  gamma-carotene = all-trans-beta-carotene [RHEA:32239]
  all-trans-lycopene = gamma-carotene [RHEA:32219]
  2 (2E,6E,10E)-geranylgeranyl diphosphate = 15-cis-phytoene + 2 diphosphate [RHEA:34475]
